Organism: Pseudohalioglobus lutimaris. Proteins placed by automatic annotation (unreviewed entries).

Sub-pathway: lipid IV(A) from (3R)-3-hydroxytetradecanoyl-[acyl-carrier-protein] and UDP-N-acetyl-alpha-D-glucosamine
Step 1 of 6: acyl-[acyl-carrier-protein]--UDP-N-acetylglucosamine O-acyltransferase (EC 2.3.1.129). Genes: lpxA (C0039_04085, A0A2N5X7C7)
  a (3R)-hydroxyacyl-[ACP] + UDP-N-acetyl-alpha-D-glucosamine = a UDP-3-O-[(3R)-3-hydroxyacyl]-N-acetyl-alpha-D-glucosamine + holo-[ACP] [RHEA:67812]
Step 2 of 6: UDP-3-O-acyl-N-acetylglucosamine deacetylase (EC 3.5.1.108). Genes: lpxC (C0039_03965, A0A2N5X7B2)
  a UDP-3-O-[(3R)-3-hydroxyacyl]-N-acetyl-alpha-D-glucosamine + H2O = a UDP-3-O-[(3R)-3-hydroxyacyl]-alpha-D-glucosamine + acetate [RHEA:67816]
Step 4 of 6: UDP-2,3-diacylglucosamine diphosphatase (EC 3.6.1.54). Genes: lpxH (C0039_07880, A0A2N5X4M7)
  UDP-2-N,3-O-bis[(3R)-3-hydroxytetradecanoyl]-alpha-D-glucosamine + H2O = 2-N,3-O-bis[(3R)-3-hydroxytetradecanoyl]-alpha-D-glucosaminyl 1-phosphate + UMP + 2 H(+) [RHEA:25213]
Step 6 of 6: tetraacyldisaccharide 4'-kinase (EC 2.7.1.130). Genes: lpxK (C0039_08285, A0A2N5X4V9)
  a lipid A disaccharide + ATP = a lipid IVA + ADP + H(+) [RHEA:67840]

Pathway: lipid IV(A) biosynthesis (glycolipid biosynthesis) in Pseudohalioglobus lutimaris.
